N(7)-methylguanine-tRNA biosynthesis in Fusarium oligoseptatum

Class: tRNA modification. Proteins placed by automatic annotation (unreviewed entries).

Member: tRNA (guanine(46)-N(7))-methyltransferase (EC 2.1.1.33). Genes: TRM8 (CEP52_001306, A0A428UK23)
  guanosine(46) in tRNA + S-adenosyl-L-methionine = N(7)-methylguanosine(46) in tRNA + S-adenosyl-L-homocysteine [RHEA:42708]
Other members. Genes: CEP52_008070 (A0A428TJN1)
